L-phenylalanine degradation in Streptomyces atratus

Class: Amino-acid degradation. Proteins placed by automatic annotation (unreviewed entries).

Sub-pathway: acetoacetate and fumarate from L-phenylalanine
Step 4 of 6: homogentisate 1,2-dioxygenase (EC 1.13.11.5). Genes: hmgA (SAMN02787144_100381, A0A1K1X270)
  homogentisate + O2 = 4-maleylacetoacetate + H(+) [RHEA:15449]

Not placed at a step:
Other members. Genes: SAMN02787144_1007117 (A0A1K2AKX8)
